Pathway: Acarbose and validamycin biosynthesis - Xanthomonas fragariae
KEGG pathway xfr00525
Organism: Xanthomonas fragariae (Prokaryotes > Bacteria > other Gammaproteobacteria > Xanthomonas)
Projected from a reference pathway through KEGG orthologs, so not all of it need apply to this organism.
Class: Metabolism > Biosynthesis of other secondary metabolites

## Reactions
- D-Glucose 1-phosphate => dTDP-glucose. dTTP + D-Glucose 1-phosphate <=> Diphosphate + dTDP-glucose (R02328, EC 2.7.7.24). Catalysed by glucose-1-phosphate thymidylyltransferase: BER92_15605.
- dTDP-glucose => dTDP-4-oxo-6-deoxy-D-glucose. dTDP-glucose <=> dTDP-4-oxo-6-deoxy-D-glucose + H2O (R06513, EC 4.2.1.46). Catalysed by dTDP-glucose 4,6-dehydratase: BER92_15610.
